A KEGG organism pathway
Organism: Clostridium cadaveris (Prokaryotes > Bacteria > Clostridia > Clostridium)
The steps and any description are KEGG's general ones. This genome's genes are matched to them by orthology.

Reactions:
L-Aspartate => 4-Phospho-L-aspartate. ATP + L-Aspartate <=> ADP + 4-Phospho-L-aspartate (R00480, EC 2.7.2.4). Catalysed by aspartate kinase: dapG (KQH81_08215).
Pyruvate + L-Aspartate 4-semialdehyde => (2S,4S)-4-Hydroxy-2,3,4,5-tetrahydrodipicolinate. L-Aspartate 4-semialdehyde + Pyruvate <=> (2S,4S)-4-Hydroxy-2,3,4,5-tetrahydrodipicolinate + H2O (R10147, EC 4.3.3.7). Catalysed by 4-hydroxy-tetrahydrodipicolinate synthase: dapA (KQH81_09055).
(2S,4S)-4-Hydroxy-2,3,4,5-tetrahydrodipicolinate => 2,3,4,5-Tetrahydrodipicolinate. 2,3,4,5-Tetrahydrodipicolinate + NAD+ + H2O <=> (2S,4S)-4-Hydroxy-2,3,4,5-tetrahydrodipicolinate + NADH + H+ (R04198, EC 1.17.1.8). Catalysed by 4-hydroxy-tetrahydrodipicolinate reductase: dapB (KQH81_09060).
(2S,4S)-4-Hydroxy-2,3,4,5-tetrahydrodipicolinate => 2,3,4,5-Tetrahydrodipicolinate. 2,3,4,5-Tetrahydrodipicolinate + NADP+ + H2O <=> (2S,4S)-4-Hydroxy-2,3,4,5-tetrahydrodipicolinate + NADPH + H+ (R04199, EC 1.17.1.8). Catalysed by 4-hydroxy-tetrahydrodipicolinate reductase: dapB.

Other genes on the map:
asd (KQH81_11405): aspartate-semialdehyde dehydrogenase [K00133; EC 1.2.1.11]

This pathway is Monobactam biosynthesis - Clostridium cadaveris.
KEGG pathway ccaa00261
Class: Metabolism > Biosynthesis of other secondary metabolites
